# Protein modification > phosphorylation > TKL protein kinase superfamily > RLCK-VII receptor-like protein kinase families > receptor-like protein kinase (RLCK-VIIa)

Organism: Magnolia biondii
Source: MapMan bin assignment (PLAZA 5.0)

Genes assigned to this bin (28):
MBI02_g05738_MAGBIO, MBI02_g28340_MAGBIO, MBI04_g20746_MAGBIO, MBI04_g30780_MAGBIO, MBI05_g00394_MAGBIO, MBI05_g09442_MAGBIO, MBI05_g19504_MAGBIO, MBI05_g22023_MAGBIO, MBI05_g22026_MAGBIO, MBI05_g38249_MAGBIO, MBI07_g23673_MAGBIO, MBI07_g36510_MAGBIO, MBI08_g26551_MAGBIO, MBI08_g26554_MAGBIO, MBI10_g44023_MAGBIO, MBI11_g29218_MAGBIO, MBI11_g31291_MAGBIO, MBI12_g09047_MAGBIO, MBI13_g33568_MAGBIO, MBI14_g15861_MAGBIO, MBI14_g37189_MAGBIO, MBI14_g42847_MAGBIO, MBI16_g00834_MAGBIO, MBI18_g06644_MAGBIO, MBI18_g17519_MAGBIO,
MBI18_g38542_MAGBIO, MBI19_g09830_MAGBIO, MBI19_g26575_MAGBIO

Identifier: 18.4.1.37.1
Parent bin: Protein modification > phosphorylation > TKL protein kinase superfamily > RLCK-VII receptor-like protein kinase families
